RHO GTPases Activate NADPH Oxidases

Organism: Xenopus tropicalis
Source: Reactome R-XTR-5668599

Inferred computationally, by protein orthology, from the curated human pathway; names of forms and residue numbers follow that pathway's proteins.

Part of: RHO GTPase Effectors

References, PMID: 19628035, 1660188, 10072071, 23875749, 11896053, 16507994, 16636067, 17237347, 16762923, 11145705

Steps, following the curated links (steps without a link are placed after those that make their inputs):

Reaction 1: p38 MAPK phosphorylates NCF1 at Ser345
ATP + NCF1:NCF2:NCF4 -> ADP + p-S-345-NCF1:NCF2:NCF4
Compartment: cytosol
Enzyme or catalyst: p-p38 MAPK alpha/beta, protein serine/threonine kinase activity (EC 2.7.11.-)
Where:
  NCF1:NCF2:NCF4 = complex of NCF2, NCF4, NCF1
  p-S-345-NCF1:NCF2:NCF4 = complex of NCF2, NCF4, phospho-ncf1 {O-phospho-L-serine at 345}
  p-p38 MAPK alpha/beta = any of p-T180,Y182-MAPK11 (mapk11), p-T180,Y182-MAPK14 (mapk14)
  p-T180,Y182-MAPK11 (mapk11): with O-phospho-L-threonine at 180, O4'-phospho-L-tyrosine at 182
  p-T180,Y182-MAPK14 (mapk14): with O-phospho-L-threonine at 180, O4'-phospho-L-tyrosine at 182
References, PMID: 11796733, 8130204, 14530365, 9435318, 10400704, 15147273, 16778989, 27558335, 25877926, 15588255, 12732142, 15995580
Leads to: step 3

Reaction 2: MAPK1 or MAPK3 phosphorylates NCF1 at Ser345
ATP + NCF1:NCF2:NCF4 -> ADP + p-S-345-NCF1:NCF2:NCF4
Compartment: cytosol
Enzyme or catalyst: p-T185,Y187 MAPK1 dimer, MAP kinase activity (EC 2.7.11.24)
Where:
  p-T185,Y187 MAPK1 dimer = complex of 2 p-T185,Y187-MAPK1 (mapk1)
  p-T185,Y187-MAPK1 (mapk1): with O-phospho-L-threonine at 185, O4'-phospho-L-tyrosine at 187
References, PMID: 11796733, 8130204, 10400704, 9435318, 14530365, 15147273, 16778989, 27558335, 15588255, 25877926, 12732142, 15995580
Leads to: step 3

Reaction 3: PIN1 binds p-S345-NCF1
p-S-345-NCF1:NCF2:NCF4 + PIN1 -> PIN1:p-S-345-NCF1:NCF2:NCF4
Compartment: cytosol
Enzyme or catalyst: PIN1, peptidyl-prolyl cis-trans isomerase activity (EC 5.2.1.8)
Where:
  PIN1:p-S-345-NCF1:NCF2:NCF4 = complex of NCF2, NCF4, PIN1, phospho-ncf1 {O-phospho-L-serine at 345}
References, PMID: 21852138, 20956805, 27558335, 25877926
Leads to: step 4

Reaction 4: PKC phosphorylates NCF1
PIN1:p-S-345-NCF1:NCF2:NCF4 + 5 ATP -> 5 ADP + PIN1:p-S-6S-NCF1:NCF2:NCF4
Compartment: cytosol
Enzyme or catalyst: p-PKCA,p-PKCB,p-PKCZ,p-PKCD, diacylglycerol-dependent serine/threonine kinase activity (EC 2.7.11.13)
Where:
  PIN1:p-S-6S-NCF1:NCF2:NCF4 = complex of NCF2, NCF4, PIN1, phospho-ncf1 {O-phospho-L-serine at 303, O-phospho-L-serine at 304, O-phospho-L-serine at 320, O-phospho-L-serine at 328, O-phospho-L-serine at 345, O-phospho-L-serine at 348}
  p-PKCA,p-PKCB,p-PKCZ,p-PKCD = any of p-T500-PRKCB (prkcb), p-T507-PRKCD (prkcd)
  p-T500-PRKCB (prkcb): with O-phospho-L-threonine at 500
  p-T507-PRKCD (prkcd): with O-phospho-L-threonine at 507
References, PMID: 12056906, 19372727, 15147273, 8089108, 29757466, 27558335, 20956805, 11145703, 12732142, 11917128, 15995580

Reaction 5: RAC2:GTP binds NOX2 complex
NOX2 complex + RAC2:GTP -> NOX2 complex:RAC2:GTP
Compartment: phagocytic vesicle membrane
Where:
  NOX2 complex = complex of phospho-ncf4, phospho-ncf2, phospho-ncf1 {O-phospho-L-serine at 303, O-phospho-L-serine at 304, O-phospho-L-serine at 320, O-phospho-L-serine at 328, O-phospho-L-serine at 345, O-phospho-L-serine at 348}, flavocytochrome b558 catalytic core
  phospho-ncf4: with O-phospho-L-threonine at 154, O-phospho-L-serine at 315
  phospho-ncf2: with O-phospho-L-threonine at 233
  flavocytochrome b558 catalytic core = complex of CYBA, CYBB
  RAC2:GTP = complex of RAC2, GTP
  NOX2 complex:RAC2:GTP = complex of NOX2 complex, RAC2:GTP
References, PMID: 11090627, 1660188, 10455184, 18347018, 11145705
Leads to: step 6, step 7
Leads on, in another pathway, to: NOX2 generates superoxide anion from oxygen (in ROS and RNS production in phagocytes)

Reaction 6: Production of phagocyte oxygen radicals by NOX2 complex bound to RAC2:GTP
2 O2 [phagolysosome] + NADPH [cytosol] -> H+ [cytosol] + NADP+ [cytosol] + 2 O2.- [phagolysosome]
Enzyme or catalyst: NOX2 complex:RAC2:GTP [phagocytic vesicle membrane], superoxide-generating NAD(P)H oxidase activity (EC 1.6.3)
Positive regulators: PI3P [cytosol] | NOX2 complex:S100A8:S100A9:Ca2+ [phagocytic vesicle membrane]
Where:
  O2.- = superoxide
  PI3P = 1-phosphatidyl-1D-myo-inositol 3-phosphate(3-)
  NOX2 complex:S100A8:S100A9:Ca2+ = complex of S100A8:S100A9:AA:Ca2+, NOX2 complex:RAC2:GTP
  S100A8:S100A9:AA:Ca2+ = complex of 2 S100A8:S100A9, 4 Ca2+, AA
  S100A8:S100A9 = complex of s100p(2-114), s100p(1-93)
  AA = arachidonate
References, PMID: 20813901, 1660188, 9804763, 10072071, 23875749, 18347018, 15591124, 8089108, 11145705

Reaction 7: S100A8:S100A9:AA:Ca(2+) binds NOX2 complex
S100A8:S100A9:AA:Ca2+ [cytosol] + NOX2 complex:RAC2:GTP [phagocytic vesicle membrane] -> NOX2 complex:S100A8:S100A9:Ca2+ [phagocytic vesicle membrane]
References, PMID: 23276281, 23980663, 12084065, 17553524, 23431180, 22808130, 22867131, 21239714, 15642721, 24245608, 12719414, 25597447, 16690079

Reaction 8: NADPH oxidase 2 generates superoxide from oxygen
2 O2 [extracellular region] + NADPH [cytosol] -> 2 O2.- [extracellular region] + H+ [cytosol] + NADP+ [cytosol]
Enzyme or catalyst: NOX2 complex:RAC1:GTP [plasma membrane], superoxide-generating NAD(P)H oxidase activity (EC 1.6.3)
Where:
  NOX2 complex:RAC1:GTP = complex of NOX2 complex, RAC1:GTP
  RAC1:GTP = complex of GTP, Ghost homologue of RAC1
References, PMID: 17237347

Participating genes (13): cyba, cybb, mapk1, mapk11, mapk14, ncf1, ncf2, ncf4, pin1, prkcb, prkcd, rac2, s100p